Prephenate biosynthesis in Acidithiobacillus caldus ATCC 51756

Class: Metabolic intermediate biosynthesis. Proteins placed by automatic annotation (unreviewed entries).

Sub-pathway: prephenate from chorismate
Step 1 of 1: chorismate mutase (EC 5.4.99.5); prephenate dehydratase (EC 4.2.1.51). Genes: Acaty_c1154 (A0A059ZQ17)
  chorismate = prephenate [RHEA:13897]
  prephenate + H(+) = 3-phenylpyruvate + CO2 + H2O [RHEA:21648]
